Aromatic amino acid biosynthesis in Imtechella halotolerans JCM 17677

Genome GCF_028743515.2 (Bacteroidota); 17 of 23 orthologous groups present.

- AroGA, 3-deoxy-D-arabino-heptulosonate 7-phosphate (DAHP) synthase (COG2876; EC 2.5.1.54): PT603_RS09325 (WP_008237151.1, 360 aa)
  D-erythrose 4-phosphate + phosphoenolpyruvate + H2O = 7-phospho-2-dehydro-3-deoxy-D-arabino-heptonate + phosphate
- AroB, 3-dehydroquinate synthetase (COG0337; EC 4.2.3.4): PT603_RS04945 (WP_040488971.1, 355 aa)
  7-phospho-2-dehydro-3-deoxy-D-arabino-heptonate = 3-dehydroquinate + phosphate
- AroQ, 3-dehydroquinate dehydratase (COG0757; EC 4.2.1.10): PT603_RS01450 (WP_008238012.1, 138 aa)
  3-dehydroquinate = 3-dehydroshikimate + H2O
- AroE, Shikimate 5-dehydrogenase (COG0169; EC 1.1.1.25): PT603_RS02735 (WP_008238752.1, 251 aa)
  shikimate + NADP(+) = 3-dehydroshikimate + NADPH + H(+)
- AroK, Shikimate kinase (COG0703; EC 2.7.1.71): PT603_RS07885 (WP_238531023.1, 172 aa)
  shikimate + ATP = 3-phosphoshikimate + ADP + H(+)
- AroA, 5-enolpyruvylshikimate-3-phosphate synthase (COG0128; EC 2.5.1.19): PT603_RS09280 (WP_008237173.1, 409 aa)
  3-phosphoshikimate + phosphoenolpyruvate = 5-O-(1-carboxyvinyl)-3-phosphoshikimate + phosphate
- AroC, Chorismate synthase (COG0082; EC 4.2.3.5): PT603_RS04625 (WP_008240872.1, 353 aa)
  5-O-(1-carboxyvinyl)-3-phosphoshikimate = chorismate + phosphate
- PheA, Chorismate mutase (COG1605; EC 5.4.99.5): PT603_RS09325 (WP_008237151.1, 360 aa)
  chorismate = prephenate
- PheA2, Prephenate dehydratase (COG0077; EC 4.2.1.51): PT603_RS09340 (WP_008237148.1, 276 aa)
  prephenate + H(+) = 3-phenylpyruvate + CO2 + H2O
- TyrA, Prephenate dehydrogenase (COG0287; EC 1.3.1.12): PT603_RS09330 (WP_008237150.1, 286 aa)
  prephenate + NAD(+) = 3-(4-hydroxyphenyl)pyruvate + CO2 + NADH
- TrpE, Anthranilate/para-aminobenzoate synthases component I (COG0147): PT603_RS00710 (WP_008238272.1, 468 aa), PT603_RS05320 (WP_008241153.1, 429 aa)
- PabA, Anthranilate/para-aminobenzoate synthase component II (glutamine amidotransferase) (COG0512): PT603_RS00705 (WP_008238273.1, 187 aa)
- TrpD, Anthranilate phosphoribosyltransferase glycosyltransferase domain (COG0547; EC 2.4.2.18): PT603_RS00700 (WP_008238274.1, 331 aa)
  N-(5-phospho-beta-D-ribosyl)anthranilate + diphosphate = 5-phospho-alpha-D-ribose 1-diphosphate + anthranilate
- TrpF, Phosphoribosylanthranilate isomerase (COG0135; EC 5.3.1.24): PT603_RS00690 (WP_008238276.1, 209 aa)
  N-(5-phospho-beta-D-ribosyl)anthranilate = 1-(2-carboxyphenylamino)-1-deoxy-D-ribulose 5-phosphate
- TrpC, Indole-3-glycerol phosphate synthase (COG0134; EC 4.1.1.48): PT603_RS00695 (WP_008238275.1, 261 aa)
  1-(2-carboxyphenylamino)-1-deoxy-D-ribulose 5-phosphate + H(+) = (1S,2R)-1-C-(indol-3-yl)glycerol 3-phosphate + CO2 + H2O
- TrpA, Tryptophan synthase alpha chain (COG0159; EC 4.2.1.20): PT603_RS00680 (WP_008238280.1, 254 aa)
  (1S,2R)-1-C-(indol-3-yl)glycerol 3-phosphate + L-serine = D-glyceraldehyde 3-phosphate + L-tryptophan + H2O
- TrpB, Tryptophan synthase beta chain (COG0133; EC 4.2.1.20): PT603_RS00685 (WP_008238279.1, 393 aa)
  (1S,2R)-1-C-(indol-3-yl)glycerol 3-phosphate + L-serine = D-glyceraldehyde 3-phosphate + L-tryptophan + H2O
Not found in this genome: AroG1 (COG0722), AroG2 (COG3200), AroD (COG0710), AroK2 (COG1685), AroH (COG4401), TrpB2 (COG1350)
